RNA processing > RNA surveillance > exosome complex
Anthoceros agrestis, MapMan bin assignment (PLAZA 5.0)

Identifier: 16.4.1
Parent bin: RNA processing > RNA surveillance
Child terms with annotated genes: RNA processing > RNA surveillance > exosome complex > EXO9 core complex (8); RNA processing > RNA surveillance > exosome complex > associated co-factor activities (14)

RNA processing > RNA surveillance > exosome complex > EXO9 core complex (8):
AagrBONN_evm.TU.Sc2ySwM_117.3294 AagrBONN_evm.TU.Sc2ySwM_228.3966 AagrBONN_evm.TU.Sc2ySwM_228.4701 AagrBONN_evm.TU.Sc2ySwM_344.853 AagrBONN_evm.TU.Sc2ySwM_362.2801 AagrBONN_evm.TU.Sc2ySwM_362.516 AagrBONN_evm.TU.Sc2ySwM_369.362 AagrBONN_evm.TU.Sc2ySwM_369.383

RNA processing > RNA surveillance > exosome complex > associated co-factor activities (14):
AagrBONN_evm.TU.Sc2ySwM_117.2157, AagrBONN_evm.TU.Sc2ySwM_117.4055, AagrBONN_evm.TU.Sc2ySwM_228.1045, AagrBONN_evm.TU.Sc2ySwM_228.1878, AagrBONN_evm.TU.Sc2ySwM_228.1889, AagrBONN_evm.TU.Sc2ySwM_228.3882, AagrBONN_evm.TU.Sc2ySwM_228.606, AagrBONN_evm.TU.Sc2ySwM_228.608, AagrBONN_evm.TU.Sc2ySwM_228.826, AagrBONN_evm.TU.Sc2ySwM_344.2105, AagrBONN_evm.TU.Sc2ySwM_344.4970, AagrBONN_evm.TU.Sc2ySwM_344.5188, AagrBONN_evm.TU.Sc2ySwM_362.745, AagrBONN_evm.TU.Sc2ySwM_369.168
